One subsystem of EMBL GEMs Pacificimonas flava JLT2012, a genome-scale metabolic model of Pacificimonas flava JLT2012: 29 reactions and 25 genes.
The model file names no subsystems; reactions are grouped by the subsystem or pathway that their identifiers have in BiGG, VMH, KEGG or MetaCyc, so a group may be only a fragment of its pathway.

1. Acetylornithine deacetylase, EC 3.5.1.16
   N2-Acetyl-L-ornithine + H2O => Acetate + Ornithine  (cytosol)
   Genes: WP_088712240.1

2. Ornithine carbamoyltransferase, EC 2.1.3.3
   Carbamoyl phosphate + Ornithine <=> L-Citrulline + H+ + Phosphate  (cytosol)
   Genes: WP_088713631.1

3. Argininosuccinate synthase, EC 6.3.4.5
   L-Aspartate + ATP + L-Citrulline => AMP + N(omega)-(L-Arginino)succinate + H+ + Diphosphate  (cytosol)
   Genes: WP_088711669.1

4. Argininosuccinate lyase, EC 4.3.2.1
   N(omega)-(L-Arginino)succinate <=> L-Arginine + Fumarate  (cytosol)
   Genes: WP_088711056.1

5. Arginine decarboxylase, EC 4.1.1.19
   L-Arginine + H+ => Agmatine + CO2  (cytosol)

6. Agmatinase, EC 3.5.3.11
   Agmatine + H2O => Putrescine + Urea  (cytosol)
   Genes: WP_088713701.1

7. Arginine succinyltransferase, EC 2.3.1.109
   L-Arginine + Succinyl-CoA => CoA + H+ + N2-Succinyl-L-arginine  (cytosol)
   Genes: WP_088711743.1

8. Succinylarginine dihydrolase, EC 3.5.3.23
   2 H+ + 2 H2O + N2-Succinyl-L-arginine => CO2 + 2 Ammonium + N2-Succinyl-L-ornithine  (cytosol)
   Genes: WP_088711745.1 or WP_088713630.1

9. Succinylornithine transaminase, EC 2.6.1.81
   2-Oxoglutarate + N2-Succinyl-L-ornithine => L-Glutamate + N2-Succinyl-L-glutamate 5-semialdehyde  (cytosol)
   Genes: WP_088711745.1 or WP_088713630.1

10. N-acetylglutamate synthase, EC 2.3.1.1
   Acetyl-CoA + L-Glutamate => N-Acetyl-L-glutamate + CoA + H+  (cytosol)
   Genes: WP_088712129.1

11. Acetylglutamate kinase, EC 2.7.2.8
   N-Acetyl-L-glutamate + ATP => N-Acetyl-L-glutamyl 5-phosphate + ADP  (cytosol)
   Genes: WP_088711501.1

12. N-acetyl-g-glutamyl-phosphate reductase, EC 1.2.1.38
   N-Acetyl-L-glutamate 5-semialdehyde + NADP+ + Phosphate <=> N-Acetyl-L-glutamyl 5-phosphate + H+ + NADPH  (cytosol)

13. Acetylornithine transaminase, EC 2.6.1.11
   N2-Acetyl-L-ornithine + 2-Oxoglutarate <=> N-Acetyl-L-glutamate 5-semialdehyde + L-Glutamate  (cytosol)
   Genes: WP_088713630.1

14. N-acetylornithine deacetylase
   N-Acetyl-L-glutamate 5-semialdehyde + H2O => Acetate + L-Glutamate 5-semialdehyde  (cytosol)
   Genes: WP_088712240.1

15. L-glutamate 5-semialdehyde dehydratase (spontaneous)
   L-Glutamate 5-semialdehyde => 1-Pyrroline-5-carboxylate + H+ + H2O  (cytosol)
   Genes: none (spontaneous)

16. 1-pyrroline-5-carboxylate dehydrogenase, EC 1.5.1.12
   1-Pyrroline-5-carboxylate + 2 H2O + NAD+ => L-Glutamate + H+ + NADH  (cytosol)
   Genes: WP_088713003.1

17. Glutamate 5-kinase, EC 2.7.2.11
   ATP + L-Glutamate => ADP + L-Glutamate 5-phosphate  (cytosol)
   Genes: WP_088710895.1

18. Glutamate-5-semialdehyde dehydrogenase, EC 1.2.1.41
   L-Glutamate 5-phosphate + H+ + NADPH => L-Glutamate 5-semialdehyde + NADP+ + Phosphate  (cytosol)
   Genes: WP_088713257.1

19. Pyrroline-5-carboxylate reductase, EC 1.5.1.2
   1-Pyrroline-5-carboxylate + 2 H+ + NADPH => NADP+ + L-Proline  (cytosol)
   Genes: WP_088712734.1

20. Proline dehydrogenase, EC 1.5.99.8
   FAD + L-Proline => 1-Pyrroline-5-carboxylate + FADH2 + H+  (cytosol)
   Genes: WP_088713003.1

21. Succinylglutamic semialdehyde dehydrogenase, EC 1.2.1.71
   H2O + NAD+ + N2-Succinyl-L-glutamate 5-semialdehyde => 2 H+ + NADH + N2-Succinyl-L-glutamate  (cytosol)
   Genes: WP_088711413.1 or WP_088711744.1

22. Succinylglutamate desuccinylase, EC 3.5.1.96
   H2O + N2-Succinyl-L-glutamate => L-Glutamate + Succinate  (cytosol)

23. Ornithine cyclodeaminase, EC 4.3.1.12
   Ornithine => Ammonium + L-Proline  (cytosol)
   Genes: WP_088711518.1

24. Ornithine Decarboxylase, EC 4.1.1.17
   H+ + Ornithine => CO2 + Putrescine  (cytosol)
   Genes: WP_088713121.1

25. Ornithine transaminase, EC 2.6.1.13
   2-Oxoglutarate + Ornithine => L-Glutamate + L-Glutamate 5-semialdehyde  (cytosol)
   Genes: WP_088713630.1

26. Carbamoyl-phosphate synthase (glutamine-hydrolysing), EC 6.3.5.5
   2 ATP + L-Glutamine + H2O + Bicarbonate => 2 ADP + Carbamoyl phosphate + L-Glutamate + 2 H+ + Phosphate  (cytosol)
   Genes: WP_088712588.1 or WP_088713443.1 or (WP_088712588.1 and WP_088713443.1)

27. Gamma-hydroxybutyrate dehydrogenase (NADH), EC 1.1.1.61
   H+ + NADH + Succinic semialdehyde <=> Gamma-hydroxybutyrate + NAD+  (cytosol)

28. Succinate-semialdehyde dehydrogenase (NAD), EC 1.2.1.24
   H2O + NAD+ + Succinic semialdehyde => 2 H+ + NADH + Succinate  (cytosol)
   Genes: WP_088711770.1 or WP_088712477.1 or WP_088712973.1

29. Succinate-semialdehyde dehydrogenase (NADP), EC 1.2.1.79
   H2O + NADP+ + Succinic semialdehyde => 2 H+ + NADPH + Succinate  (cytosol)
   Genes: WP_088711770.1 or WP_088712477.1 or WP_088712884.1 or WP_088712973.1 or WP_088713498.1

Subsystem: Arginine and proline metabolism